AGORA2 Pseudomonas aeruginosa F22031: Tryptophan metabolism
Organism: Pseudomonas aeruginosa F22031
12 reactions and 22 genes.
Reactions are grouped by the subsystem they have in other AGORA2 strains.

1. Acetyl Coenzyme A C-Acetyltransferase, EC 2.3.1.9
   2 Acetyl-CoA <-> Acetoacetyl-CoA + CoA  (cytoplasm)
   Genes: Pseudomonas_aeruginosa_F22031__.RAST.CDS.4547 or Pseudomonas_aeruginosa_F22031__.RAST.CDS.5683 or Pseudomonas_aeruginosa_F22031__.RAST.CDS.5929 or Pseudomonas_aeruginosa_F22031__.RAST.CDS.3454 or Pseudomonas_aeruginosa_F22031__.RAST.CDS.4469 or Pseudomonas_aeruginosa_F22031__.RAST.CDS.4011 or Pseudomonas_aeruginosa_F22031__.RAST.CDS.5047 or Pseudomonas_aeruginosa_F22031__.RAST.CDS.1546 or Pseudomonas_aeruginosa_F22031__.RAST.CDS.3870 or Pseudomonas_aeruginosa_F22031__.RAST.CDS.4469 or Pseudomonas_aeruginosa_F22031__.RAST.CDS.3454 or Pseudomonas_aeruginosa_F22031__.RAST.CDS.5047 or Pseudomonas_aeruginosa_F22031__.RAST.CDS.1546 or Pseudomonas_aeruginosa_F22031__.RAST.CDS.4011 or Pseudomonas_aeruginosa_F22031__.RAST.CDS.4547 or Pseudomonas_aeruginosa_F22031__.RAST.CDS.530 or Pseudomonas_aeruginosa_F22031__.RAST.CDS.5929

2. anthranilate synthase, EC 4.1.3.27
   chorismate + L-glutamine -> anthranilate + L-glutamate + H+ + Pyruvate  (cytoplasm)
   Genes: (Pseudomonas_aeruginosa_F22031__.RAST.CDS.3053 or Pseudomonas_aeruginosa_F22031__.RAST.CDS.545) and (Pseudomonas_aeruginosa_F22031__.RAST.CDS.546 or Pseudomonas_aeruginosa_F22031__.RAST.CDS.3028)

3. anthranilate phosphoribosyltransferase, EC 2.4.2.18
   anthranilate + 5-Phospho-alpha-D-ribose 1-diphosphate -> Diphosphate + N-(5-Phospho-D-ribosyl)anthranilate  (cytoplasm)
   Genes: Pseudomonas_aeruginosa_F22031__.RAST.CDS.3054

4. phosphoribosylanthranilate isomerase, EC 5.3.1.24
   N-(5-Phospho-D-ribosyl)anthranilate <-> 1-(2-Carboxyphenylamino)-1-deoxy-D-ribulose 5-phosphate  (cytoplasm)
   Genes: Pseudomonas_aeruginosa_F22031__.RAST.CDS.4362

5. indole-3-glycerol-phosphate synthase, EC 4.1.1.48
   1-(2-Carboxyphenylamino)-1-deoxy-D-ribulose 5-phosphate + H+ -> C-(3-Indolyl)-glycerol 3-phosphate + CO2 + H2O  (cytoplasm)
   Genes: Pseudomonas_aeruginosa_F22031__.RAST.CDS.3055

6. tryptophan synthase (indoleglycerol phosphate), EC 4.2.1.20
   C-(3-Indolyl)-glycerol 3-phosphate + L-serine -> Glyceraldehyde 3-phosphate + H2O + L-tryptophan  (cytoplasm)
   Genes: Pseudomonas_aeruginosa_F22031__.RAST.CDS.2418 and Pseudomonas_aeruginosa_F22031__.RAST.CDS.2417

7. (1S,2R)-1-C-(indol-3-yl)glycerol 3-phosphate, EC 4.2.1.20
   C-(3-Indolyl)-glycerol 3-phosphate <-> Glyceraldehyde 3-phosphate + Indole  (cytoplasm)
   Genes: Pseudomonas_aeruginosa_F22031__.RAST.CDS.2418 and Pseudomonas_aeruginosa_F22031__.RAST.CDS.2417

8. tryptophan synthase (indole), EC 4.2.1.122, 4.2.1.20
   Indole + L-serine -> H2O + L-tryptophan  (cytoplasm)
   Genes: Pseudomonas_aeruginosa_F22031__.RAST.CDS.2418 and Pseudomonas_aeruginosa_F22031__.RAST.CDS.2417

9. L-Tryptophan:Oxygen 2, 3-Oxidoreductase (Decyclizing), EC 1.13.11.11, 1.13.11.52
   O2 + L-tryptophan -> N-formyl-L-kynurenine  (cytoplasm)
   Genes: Pseudomonas_aeruginosa_F22031__.RAST.CDS.5020

10. N-Formyl-L-Kynurenine Amidohydrolase, EC 3.5.1.9
   N-formyl-L-kynurenine + H2O -> L-kynurenine + Formate + H+  (cytoplasm)
   Genes: Pseudomonas_aeruginosa_F22031__.RAST.CDS.5595

11. anthranilate synthase 2, EC 4.1.3.27
   chorismate + Ammonium -> anthranilate + H2O + H+ + Pyruvate  (cytoplasm)
   Genes: (Pseudomonas_aeruginosa_F22031__.RAST.CDS.3028 or Pseudomonas_aeruginosa_F22031__.RAST.CDS.546) and (Pseudomonas_aeruginosa_F22031__.RAST.CDS.545 or Pseudomonas_aeruginosa_F22031__.RAST.CDS.3053)

12. 3-Hydroxy-L-Kynurenine Hydrolase, EC 3.7.1.3
   H2O + 3-hydroxy-L-kynurenine -> 3-hydroxyanthranilate + L-alanine  (cytoplasm)
   Genes: Pseudomonas_aeruginosa_F22031__.RAST.CDS.5596

Genes: Pseudomonas_aeruginosa_F22031__.RAST.CDS.4547, Pseudomonas_aeruginosa_F22031__.RAST.CDS.5683, Pseudomonas_aeruginosa_F22031__.RAST.CDS.5929, Pseudomonas_aeruginosa_F22031__.RAST.CDS.3454, Pseudomonas_aeruginosa_F22031__.RAST.CDS.4469, Pseudomonas_aeruginosa_F22031__.RAST.CDS.4011, Pseudomonas_aeruginosa_F22031__.RAST.CDS.5047, Pseudomonas_aeruginosa_F22031__.RAST.CDS.1546, Pseudomonas_aeruginosa_F22031__.RAST.CDS.3870, Pseudomonas_aeruginosa_F22031__.RAST.CDS.530, Pseudomonas_aeruginosa_F22031__.RAST.CDS.3054, Pseudomonas_aeruginosa_F22031__.RAST.CDS.3053, Pseudomonas_aeruginosa_F22031__.RAST.CDS.545, Pseudomonas_aeruginosa_F22031__.RAST.CDS.546, Pseudomonas_aeruginosa_F22031__.RAST.CDS.3028, Pseudomonas_aeruginosa_F22031__.RAST.CDS.5595, Pseudomonas_aeruginosa_F22031__.RAST.CDS.5596, Pseudomonas_aeruginosa_F22031__.RAST.CDS.3055, Pseudomonas_aeruginosa_F22031__.RAST.CDS.4362, Pseudomonas_aeruginosa_F22031__.RAST.CDS.5020, Pseudomonas_aeruginosa_F22031__.RAST.CDS.2418, Pseudomonas_aeruginosa_F22031__.RAST.CDS.2417